# Solute transport > primary active transport > ABC superfamily > ABC1 family > subfamily ABCB transporter

Organism: Cardamine hirsuta
Source: MapMan bin assignment (PLAZA 5.0)

Genes assigned to this bin (22):
- CARHR001850
- CARHR010860
- CARHR027370
- CARHR027460
- CARHR063840
- CARHR131390
- CARHR134350
- CARHR142370
- CARHR151870
- CARHR165300
- CARHR172490
- CARHR209340
- CARHR222130
- CARHR224820
- CARHR232880
- CARHR233470
- CARHR236410
- CARHR263390
- CARHR272070
- CARHR292570
- CARHR292580
- CARHR292620

Identifier: 24.1.3.1.1
Parent bin: Solute transport > primary active transport > ABC superfamily > ABC1 family
